Organism: Armillaria ostoyae. Proteins placed by automatic annotation (unreviewed entries).

Sub-pathway: L-alpha-aminoadipate from 2-oxoglutarate
Step 1 of 5: homocitrate synthase (EC 2.3.3.14). Genes: ARMOST_03372 (A0A284QUA4)
  acetyl-CoA + 2-oxoglutarate + H2O = (2R)-homocitrate + CoA + H(+) [RHEA:12929]
Step 3 of 5: homoaconitate hydratase (EC 4.2.1.36). Genes: ARMOST_03259 (A0A284QTZ7)
  (2R,3S)-homoisocitrate = cis-homoaconitate + H2O [RHEA:15485]

Sub-pathway: L-lysine from L-alpha-aminoadipate (fungal route)
Step 1 of 3: L-aminoadipate-semialdehyde dehydrogenase (EC 1.2.1.31); L-2-aminoadipate reductase (EC 1.2.1.95). Genes: ARMOST_16374 (A0A284RVZ9)
  (S)-2-amino-6-oxohexanoate + NAD(+) + H2O = L-2-aminoadipate + NADH + 2 H(+) [RHEA:12308]
  (S)-2-amino-6-oxohexanoate + NADP(+) + H2O = L-2-aminoadipate + NADPH + 2 H(+) [RHEA:12304]
  (S)-2-amino-6-oxohexanoate + AMP + diphosphate + NADP(+) = L-2-aminoadipate + NADPH + ATP + H(+) [RHEA:46936]
Step 3 of 3: saccharopine dehydrogenase (NAD(+), L-lysine-forming) (EC 1.5.1.7). Genes: ARMOST_01406 (A0A284QNV8), ARMOST_09308 (A0A284RB46)
  L-saccharopine + NAD(+) + H2O = L-lysine + 2-oxoglutarate + NADH + H(+) [RHEA:12440]

Pathway: L-lysine biosynthesis via AAA pathway (amino-acid biosynthesis) in Armillaria ostoyae.
